Pathway: familial hypercholanemia pathway
Species: Mus musculus
Database: Rat Genome Database Pathway Ontology annotations
Description: A condition characterized by elevated serum bile acid concentration that can be due to defects in any of several genes.
Identifier: PW:0002302
Synonyms: familial hypercholanemia disease pathway
Parent terms: is a inborn error of steroid metabolism pathway
Evidence codes: ISO sequence orthology

Genes annotated directly: ISO from SMPDB (17):
- Lipa (lipase A, lysosomal acid type)
- Hsd17b4 (hydroxysteroid (17-beta) dehydrogenase 4)
- Slc27a5 (solute carrier family 27 (fatty acid transporter), member 5)
- Baat (bile acid-Coenzyme A: amino acid N-acyltransferase)
- Acox2 (acyl-Coenzyme A oxidase 2, branched chain)
- Amacr (alpha-methylacyl-CoA racemase)
- Akr1d1 (aldo-keto reductase family 1, member D1)
- Cyp8b1 (cytochrome P450, family 8, subfamily b, polypeptide 1)
- Cyp39a1 (cytochrome P450, family 39, subfamily a, polypeptide 1)
- Ch25h (cholesterol 25-hydroxylase)
- Scp2 (sterol carrier protein 2, liver)
- Cyp7b1 (cytochrome P450, family 7, subfamily b, polypeptide 1)
- Hsd3b7 (hydroxy-delta-5-steroid dehydrogenase, 3 beta- and steroid delta-isomerase 7)
- Cyp27a1 (cytochrome P450, family 27, subfamily a, polypeptide 1)
- Cyp7a1 (cytochrome P450, family 7, subfamily a, polypeptide 1)
- Cyp46a1 (cytochrome P450, family 46, subfamily a, polypeptide 1)
- Akr1c6 (aldo-keto reductase family 1, member C6)
